L-leucine biosynthesis in Saccharopolyspora erythraea NRRL 2338

Class: Amino-acid biosynthesis. Proteins placed by automatic annotation (unreviewed entries).

Sub-pathway: L-leucine from 3-methyl-2-oxobutanoate
Step 1 of 4: 2-isopropylmalate synthase (EC 2.3.3.13). Genes: leuA (SACE_0274, A4F6E9), leuA (SACE_5707, A4FLG7)
  3-methyl-2-oxobutanoate + acetyl-CoA + H2O = (2S)-2-isopropylmalate + CoA + H(+) [RHEA:21524]
Step 4 of 4: branched-chain-amino-acid transaminase (EC 2.6.1.42). Genes: SACE_1646 (A4FA90)
  L-isoleucine + 2-oxoglutarate = (S)-3-methyl-2-oxopentanoate + L-glutamate [RHEA:24801]
  L-valine + 2-oxoglutarate = 3-methyl-2-oxobutanoate + L-glutamate [RHEA:24813]
  L-leucine + 2-oxoglutarate = 4-methyl-2-oxopentanoate + L-glutamate [RHEA:18321]
